L-threonine biosynthesis in Shewanella hanedai

Class: Amino-acid biosynthesis. Proteins placed by automatic annotation (unreviewed entries).

Sub-pathway: L-threonine from L-aspartate
Step 1 of 5: aspartate kinase (EC 2.7.2.4). Genes: lysC (FN961_08285, A0A553JQE5)
  L-aspartate + ATP = 4-phospho-L-aspartate + ADP [RHEA:23776]
Step 1 of 5: aspartate kinase (EC 2.7.2.4); homoserine dehydrogenase (EC 1.1.1.3). Genes: thrA (FN961_24500, A0A553JF43), FN961_00580 (A0A553JUP1)
  L-aspartate + ATP = 4-phospho-L-aspartate + ADP [RHEA:23776]
  L-homoserine + NAD(+) = L-aspartate 4-semialdehyde + NADH + H(+) [RHEA:15757]
  L-homoserine + NADP(+) = L-aspartate 4-semialdehyde + NADPH + H(+) [RHEA:15761]
Step 2 of 5: aspartate-semialdehyde dehydrogenase (EC 1.2.1.11). Genes: asd (FN961_18415, A0A553JKD3)
  L-aspartate 4-semialdehyde + phosphate + NADP(+) = 4-phospho-L-aspartate + NADPH + H(+) [RHEA:24284]
Step 4 of 5: homoserine kinase (EC 2.7.1.39). Genes: thrB (FN961_24495, A0A553JF45)
  L-homoserine + ATP = O-phospho-L-homoserine + ADP + H(+) [RHEA:13985]
Step 5 of 5: threonine synthase (EC 4.2.3.1). Genes: thrC (FN961_24490, A0A553JF88)
  O-phospho-L-homoserine + H2O = L-threonine + phosphate [RHEA:10840]
